MapMan bin: Solute transport > carrier-mediated transport > OPT family > oligopeptide transporter (OPT)
Species: Zoysia japonica ssp. nagirizaki
Database: MapMan bin assignment (PLAZA 5.0)
Identifier: 24.2.10.2
Parent bin: Solute transport > carrier-mediated transport > OPT family

Genes assigned to this bin (11):
- Zjn_sc00022.1.g04590.1.sm.mkhc
- Zjn_sc00106.1.g00260.1.am.mk
- Zjn_sc00022.1.g04580.1.sm.mk
- Zjn_sc00141.1.g00410.1.sm.mk
- Zjn_sc00133.1.g00600.1.am.mk
- Zjn_sc00014.1.g04400.1.sm.mk
- Zjn_sc00023.1.g01910.1.am.mk
- Zjn_sc00016.1.g02410.1.am.mk
- Zjn_sc00014.1.g04410.1.am.mk
- Zjn_sc00013.1.g04480.1.am.mk
- Zjn_sc00141.1.g00570.1.sm.mkhc
